Organism: Homo sapiens
Modification: phosphorylation
Evidence: text mining, prediction, high-throughput screens or automatic expansion of pathway diagrams; not curated as such by hand; the effect may be indirect

Proteins and sites reported downstream:
NOS3: Ser1179 [Sparser; PMID 19064814]
PKD1: Ser916 [Sparser; PMID 21993564]
PRKD1: Ser910 [Sparser; PMID 21993564]

Upstream protein: F2RL1
Protein name: Proteinase-activated receptor 2